Complex: Predicted complex CDC42BPA-CDC42BPB-LURAP1L-SNAPC5
Organism: Homo sapiens
Complex Portal accession: CPX-17231

Components:
1. SNAPC5 (snRNA-activating protein complex subunit 5, UniProt O75971)
2. CDC42BPA (Serine/threonine-protein kinase MRCK alpha, UniProt Q5VT25)
3. LURAP1L (Leucine rich adaptor protein 1-like, UniProt Q8IV03)
4. CDC42BPB (Serine/threonine-protein kinase MRCK beta, UniProt Q9Y5S2)

hu.MAP: huMAP3_11093.1
Evidence: machine learning method evidence used in automatic assertion (ECO:0008004)